Valine, leucine and isoleucine biosynthesis - Pseudanabaena sp. ABRG5-3
KEGG pathway pser00290
Organism: Pseudanabaena sp. ABRG5-3 (Prokaryotes > Bacteria > Cyanobacteriota > Pseudanabaena)
The steps and any description are KEGG's general ones. This genome's genes are matched to them by orthology.
Class: Metabolism > Amino acid metabolism

[Valine/isoleucine biosynthesis, pyruvate => valine / 2-oxobutanoate => isoleucine (module M00019, complete in this genome)]
1) Pyruvate => (S)-2-Acetolactate. (S)-2-Acetolactate + CO2 <=> 2 Pyruvate (R00226, EC 2.2.1.6). Catalysed by acetolactate synthase I/II/III large subunit: ilvB (ABRG53_0324), ilvB (ABRG53_3196); acetolactate synthase I/III small subunit: ilvH (ABRG53_1122).
2) (S)-2-Acetolactate <=> 3-Hydroxy-3-methyl-2-oxobutanoic acid (R05071, EC 1.1.1.86). Catalysed by ketol-acid reductoisomerase: ilvC (ABRG53_1375).
3) 3-Hydroxy-3-methyl-2-oxobutanoic acid <=> (R)-2,3-Dihydroxy-3-methylbutanoate. (R)-2,3-Dihydroxy-3-methylbutanoate + NADP+ <=> 3-Hydroxy-3-methyl-2-oxobutanoic acid + NADPH + H+ (R04440, EC 1.1.1.86). Catalysed by ketol-acid reductoisomerase: ilvC.
Alternative to steps 2-3: (S)-2-Acetolactate => (R)-2,3-Dihydroxy-3-methylbutanoate. (R)-2,3-Dihydroxy-3-methylbutanoate + NADP+ <=> (S)-2-Acetolactate + NADPH + H+ (R04439, EC 1.1.1.86). Catalysed by ketol-acid reductoisomerase: ilvC.
4) (R)-2,3-Dihydroxy-3-methylbutanoate => 3-Methyl-2-oxobutanoic acid. (R)-2,3-Dihydroxy-3-methylbutanoate <=> 3-Methyl-2-oxobutanoic acid + H2O (R04441, EC 4.2.1.9). Catalysed by dihydroxy-acid dehydratase: ilvD (ABRG53_3281).
5) 3-Methyl-2-oxobutanoic acid => L-Valine. L-Valine + 2-Oxoglutarate <=> 3-Methyl-2-oxobutanoic acid + L-Glutamate (R01214, EC 2.6.1.42). Catalysed by branched-chain amino acid aminotransferase: ilvE (ABRG53_1099).
6) New starting compound: 2-Oxobutanoate => (S)-2-Aceto-2-hydroxybutanoate. Pyruvate + 2-Oxobutanoate <=> (S)-2-Aceto-2-hydroxybutanoate + CO2 (R08648, EC 2.2.1.6). Catalysed by acetolactate synthase I/II/III large subunit: ilvB; acetolactate synthase I/III small subunit: ilvH.
7) (S)-2-Aceto-2-hydroxybutanoate <=> (R)-3-Hydroxy-3-methyl-2-oxopentanoate (R05069, EC 1.1.1.86). Catalysed by ketol-acid reductoisomerase: ilvC.
8) (R)-3-Hydroxy-3-methyl-2-oxopentanoate <=> (R)-2,3-Dihydroxy-3-methylpentanoate. (R)-2,3-Dihydroxy-3-methylpentanoate + NADP+ <=> (R)-3-Hydroxy-3-methyl-2-oxopentanoate + NADPH + H+ (R05068, EC 1.1.1.86). Catalysed by ketol-acid reductoisomerase: ilvC.
9) (R)-2,3-Dihydroxy-3-methylpentanoate => (S)-3-Methyl-2-oxopentanoic acid. (R)-2,3-Dihydroxy-3-methylpentanoate <=> (S)-3-Methyl-2-oxopentanoic acid + H2O (R05070, EC 4.2.1.9). Catalysed by dihydroxy-acid dehydratase: ilvD.
10) (S)-3-Methyl-2-oxopentanoic acid => L-Isoleucine. L-Isoleucine + 2-Oxoglutarate <=> (S)-3-Methyl-2-oxopentanoic acid + L-Glutamate (R02199, EC 2.6.1.42). Catalysed by branched-chain amino acid aminotransferase: ilvE.

[Leucine biosynthesis, 2-oxoisovalerate => 2-oxoisocaproate (module M00432, complete in this genome)]
1) 3-Methyl-2-oxobutanoic acid + Acetyl-CoA => alpha-Isopropylmalate. alpha-Isopropylmalate + CoA <=> Acetyl-CoA + 3-Methyl-2-oxobutanoic acid + H2O (R01213, EC 2.3.3.13). Catalysed by 2-isopropylmalate synthase: leuA (ABRG53_2809).
2) alpha-Isopropylmalate <=> (2R,3S)-3-Isopropylmalate. alpha-Isopropylmalate <=> 2-Isopropylmaleate + H2O (R03968, EC 4.2.1.33). Catalysed by 3-isopropylmalate/(R)-2-methylmalate dehydratase large subunit: leuC (ABRG53_0882); 3-isopropylmalate/(R)-2-methylmalate dehydratase small subunit: leuD (ABRG53_0139). Then: (2R,3S)-3-Isopropylmalate <=> 2-Isopropylmaleate + H2O (R04001, EC 4.2.1.33). Catalysed by 3-isopropylmalate/(R)-2-methylmalate dehydratase large subunit: leuC; 3-isopropylmalate/(R)-2-methylmalate dehydratase small subunit: leuD.
3) (2R,3S)-3-Isopropylmalate => 4-Methyl-2-oxopentanoate. (2R,3S)-3-Isopropylmalate + NAD+ <=> (2S)-2-Isopropyl-3-oxosuccinate + NADH + H+ (R04426, EC 1.1.1.85). Catalysed by 3-isopropylmalate dehydrogenase: leuB (ABRG53_2338). Then: 4-Methyl-2-oxopentanoate + CO2 <=> (2S)-2-Isopropyl-3-oxosuccinate (R01652). Non-enzymatic.

[Isoleucine biosynthesis, pyruvate => 2-oxobutanoate (module M00535, partly present)]
1) Pyruvate => (R)-2-Methylmalate. Reaction R07399. No gene is listed for this step.
2) (R)-2-Methylmalate => 2-Methylmaleate. (R)-2-Methylmalate <=> 2-Methylmaleate + H2O (R03896, EC 4.2.1.35). Catalysed by 3-isopropylmalate/(R)-2-methylmalate dehydratase large subunit: leuC; 3-isopropylmalate/(R)-2-methylmalate dehydratase small subunit: leuD.
3) 2-Methylmaleate => D-erythro-3-Methylmalate. 2-Methylmaleate + H2O <=> D-erythro-3-Methylmalate (R03898, EC 4.2.1.35). Catalysed by 3-isopropylmalate/(R)-2-methylmalate dehydratase large subunit: leuC; 3-isopropylmalate/(R)-2-methylmalate dehydratase small subunit: leuD.
4) D-erythro-3-Methylmalate => 2-Oxobutanoate. 2-Oxobutanoate + CO2 + NADH + H+ <=> D-erythro-3-Methylmalate + NAD+ (R00994, EC 1.1.1.85). Catalysed by 3-isopropylmalate dehydrogenase: leuB.

[Further reactions]
L-Threonine => 2-Oxobutanoate. L-Threonine <=> 2-Oxobutanoate + Ammonia (R00996, EC 4.3.1.19). Catalysed by threonine dehydratase: ilvA (ABRG53_0871).
L-Leucine <=> 4-Methyl-2-oxopentanoate. L-Leucine + 2-Oxoglutarate <=> 4-Methyl-2-oxopentanoate + L-Glutamate (R01090, EC 2.6.1.42). Catalysed by branched-chain amino acid aminotransferase: ilvE.

[Modules complete in this genome]
Valine/isoleucine biosynthesis, pyruvate => valine / 2-oxobutanoate => isoleucine (M00019)
Isoleucine biosynthesis, threonine => 2-oxobutanoate => isoleucine (M00570)
Leucine biosynthesis, 2-oxoisovalerate => 2-oxoisocaproate (M00432)
